# Cell cycle organisation > cell cycle control > regulation > regulatory factor (FBL17)

Organism: Carica papaya
Source: MapMan bin assignment (PLAZA 5.0)

Genes assigned to this bin (1):
- Cpa.g.sc52.91

Identifier: 13.1.2.5
Parent bin: Cell cycle organisation > cell cycle control > regulation
